A KEGG organism pathway
Organism: Virgibacillus sp. 6R (Prokaryotes > Bacteria > Bacilli > Virgibacillus)
Derived from the reference map by orthology, which does not show that the pathway is active here.

## Reaction sequence 1 (genes listed for only part of it)
(1) L-Glutamate => 4-Aminobutanoate. Reaction R00261. No gene is listed for this step.
(2) 4-Aminobutanoate <=> Succinate semialdehyde. 4-Aminobutanoate + 2-Oxoglutarate <=> Succinate semialdehyde + L-Glutamate (R01648, EC 2.6.1.19). Catalysed by 4-aminobutyrate aminotransferase: BKP57_06155.
(3) Succinate semialdehyde => Succinate. Succinate semialdehyde + NAD+ + H2O <=> Succinate + NADH + H+ (R00713, EC 1.2.1.16). Catalysed by succinate-semialdehyde dehydrogenase / glutarate-semialdehyde dehydrogenase: gabD (BKP57_05370), gabD (BKP57_16660). Alternatively: Succinate semialdehyde + NADP+ + H2O <=> Succinate + NADPH + H+ (R00714, EC 1.2.1.16, 1.2.1.79). Catalysed by succinate-semialdehyde dehydrogenase / glutarate-semialdehyde dehydrogenase: gabD.

## Reaction sequence 2 (genes listed for only part of it)
(1) Acetyl-CoA <=> Acetoacetyl-CoA. 2 Acetyl-CoA <=> CoA + Acetoacetyl-CoA (R00238, EC 2.3.1.9). Catalysed by acetyl-CoA C-acetyltransferase: BKP57_08420.
(2) Acetoacetyl-CoA + Acetyl-CoA => (S)-3-Hydroxy-3-methylglutaryl-CoA. (S)-3-Hydroxy-3-methylglutaryl-CoA + CoA <=> Acetyl-CoA + H2O + Acetoacetyl-CoA (R01978, EC 2.3.3.10). Catalysed by hydroxymethylglutaryl-CoA synthase: BKP57_18495.
(3) (S)-3-Hydroxy-3-methylglutaryl-CoA => Acetoacetate + Acetyl-CoA. (S)-3-Hydroxy-3-methylglutaryl-CoA <=> Acetyl-CoA + Acetoacetate (R01360, EC 4.1.3.4). Catalysed by hydroxymethylglutaryl-CoA lyase: BKP57_04420.
(4) Acetoacetate <=> (R)-3-Hydroxybutanoate. Reaction R01361. No gene is listed for this step.
(5) From the product of step 3: Acetoacetate => Acetone. Reaction R01366. No gene is listed for this step.

## Further reactions
  Acetoacetate => Acetoacetyl-CoA. ATP + Acetoacetate + CoA <=> AMP + Diphosphate + Acetoacetyl-CoA (R01357, EC 6.2.1.16). Catalysed by acetoacetyl-CoA synthetase: BKP57_14035.
  Succinate <=> Fumarate. Quinone + Succinate <=> Hydroquinone + Fumarate (R02164, EC 1.3.5.1). Catalysed by succinate dehydrogenase flavoprotein subunit: BKP57_02255; succinate dehydrogenase iron-sulfur subunit: BKP57_02250; succinate dehydrogenase cytochrome b subunit: BKP57_02260.
  Pyruvate => Acetyl-CoA. Acetyl-CoA + Formate <=> CoA + Pyruvate (R00212, EC 2.3.1.54). Catalysed by formate C-acetyltransferase: BKP57_08430.
  Pyruvate => (S)-2-Acetolactate. (S)-2-Acetolactate + CO2 <=> 2 Pyruvate (R00226, EC 2.2.1.6). Catalysed by acetolactate synthase I/II/III large subunit: BKP57_05415, BKP57_16700; acetolactate synthase I/III small subunit: BKP57_16705.
  (R)-Acetoin <=> (R,R)-Butane-2,3-diol. (R,R)-Butane-2,3-diol + NAD+ <=> (R)-Acetoin + NADH + H+ (R02946, EC 1.1.1.4). Catalysed by (R,R)-butanediol dehydrogenase / meso-butanediol dehydrogenase / diacetyl reductase: BKP57_16490, BKP57_18800; meso-butanediol dehydrogenase / (S,S)-butanediol dehydrogenase / diacetyl reductase: BKP57_12565.
  Diacetyl => (R)-Acetoin. (R)-Acetoin + NAD+ <=> Diacetyl + NADH + H+ (R02855, EC 1.1.1.303). Catalysed by (R,R)-butanediol dehydrogenase / meso-butanediol dehydrogenase / diacetyl reductase: BKP57_16490, BKP57_18800; meso-butanediol dehydrogenase / (S,S)-butanediol dehydrogenase / diacetyl reductase: BKP57_12565.
  Diacetyl => (S)-Acetoin. Diacetyl + NADH + H+ <=> (S)-Acetoin + NAD+ (R09078, EC 1.1.1.304). Catalysed by meso-butanediol dehydrogenase / (S,S)-butanediol dehydrogenase / diacetyl reductase: BKP57_12565.
  (S)-Acetoin <=> (S,S)-Butane-2,3-diol. (S,S)-Butane-2,3-diol + NAD+ <=> (S)-Acetoin + NADH + H+ (R03707, EC 1.1.1.76). Catalysed by meso-butanediol dehydrogenase / (S,S)-butanediol dehydrogenase / diacetyl reductase: BKP57_12565.
  Pyruvate => Acetyl-CoA. 2 Reduced ferredoxin + Acetyl-CoA + CO2 + 2 H+ <=> 2 Oxidized ferredoxin + Pyruvate + CoA (R01196, EC 1.2.7.1). Catalysed by pyruvate-ferredoxin/flavodoxin oxidoreductase: BKP57_14190.
  Butanal => Butanoyl-CoA. Butanal + CoA + NAD+ <=> Butanoyl-CoA + NADH + H+ (R01172, EC 1.2.1.10, 1.2.1.87). Catalysed by acetaldehyde dehydrogenase (acetylating): BKP57_14165, BKP57_16060; acetaldehyde dehydrogenase / alcohol dehydrogenase: BKP57_02910; acetaldehyde/propanal dehydrogenase: BKP57_09385.
  Butanoyl-CoA => Crotonoyl-CoA. Butanoyl-CoA + FAD <=> FADH2 + Crotonoyl-CoA (R01175, EC 1.3.8.1). Catalysed by butyryl-CoA dehydrogenase: BKP57_08405.
  Butanoic acid <=> Butanoylphosphate. ATP + Butanoic acid <=> ADP + Butanoylphosphate (R01688, EC 2.7.2.7). Catalysed by butyrate kinase: BKP57_00605.
  Crotonoyl-CoA <=> (S)-3-Hydroxybutanoyl-CoA. (S)-3-Hydroxybutanoyl-CoA <=> Crotonoyl-CoA + H2O (R03026, EC 4.2.1.150, 4.2.1.17). Catalysed by enoyl-CoA hydratase: BKP57_15990; short-chain-enoyl-CoA hydratase: BKP57_15245, BKP57_16015, BKP57_20780.
  (S)-3-Hydroxybutanoyl-CoA <=> Acetoacetyl-CoA. (S)-3-Hydroxybutanoyl-CoA + NAD+ <=> Acetoacetyl-CoA + NADH + H+ (R01975, EC 1.1.1.35). Catalysed by 3-hydroxyacyl-CoA dehydrogenase: BKP57_18140.
  (S)-3-Hydroxybutanoyl-CoA <=> Acetoacetyl-CoA. (S)-3-Hydroxybutanoyl-CoA + NADP+ <=> Acetoacetyl-CoA + NADPH + H+ (R01976, EC 1.1.1.157). Catalysed by 3-hydroxybutyryl-CoA dehydrogenase: BKP57_08415, BKP57_15240, BKP57_16005.
  Succinyl-CoA <=> Succinate. Succinyl-CoA + Acetate <=> Acetyl-CoA + Succinate (R10343, EC 2.8.3.18). Catalysed by succinyl-CoA:acetate CoA-transferase: BKP57_09050.
  meso-2,3-Butanediol <=> (S)-Acetoin. meso-2,3-Butanediol + NAD+ <=> (S)-Acetoin + NADH + H+ (R10504, EC 1.1.1.-). Catalysed by (R,R)-butanediol dehydrogenase / meso-butanediol dehydrogenase / diacetyl reductase: BKP57_16490, BKP57_18800.
  meso-2,3-Butanediol <=> (R)-Acetoin. meso-2,3-Butanediol + NAD+ <=> (R)-Acetoin + NADH + H+ (R10505, EC 1.1.1.-). Catalysed by meso-butanediol dehydrogenase / (S,S)-butanediol dehydrogenase / diacetyl reductase: BKP57_12565.

The pathway described above: Butanoate metabolism - Virgibacillus sp. 6R
KEGG pathway vig00650
Class: Metabolism > Carbohydrate metabolism
